Organism: Tripterygium wilfordii
Source: MapMan bin assignment (PLAZA 5.0)

Dolichol-phosphate biosynthesis (6):
TWI31G0757, TWI31G0993, TWI38G0305, TWI75G0648, TWI79G0651, TWI79G1687

DPMS dolichol-phosphate-mannose synthase complex (6):
TWI75G0179, TWI60G0513, TWI81G0136, TWI18G0803, TWI36G1609, TWI36G0802

Dolichol-phosphate-glucose synthase (1):
TWI15G0568

Oligosaccharide precursor assembly (20):
TWI09G1175, TWI09G1546, TWI14G0104, TWI14G1148, TWI23G0902, TWI31G0451, TWI38G1600, TWI38G1602, TWI38G2065, TWI39G1070, TWI53G0891, TWI53G1619, TWI53G2041, TWI59G0612, TWI73G0431, TWI74G0404, TWI74G0940, TWI75G1193, TWI77G0603, TWI77G0796

Oligosaccharyl transferase (OST) complex (21):
TWI09G1554, TWI12G0351, TWI12G1081, TWI15G0277, TWI15G0531, TWI31G0747, TWI34G0078, TWI38G0036, TWI38G1222, TWI38G1592, TWI53G0930, TWI53G1308, TWI56G1080, TWI60G0023, TWI63G0351, TWI63G0459, TWI63G1588, TWI74G1054, TWI75G1389, TWI81G0111, TWI81G0352

Complex maturation (19):
TWI79G0501, TWI38G0192, TWI38G0059, TWI31G1489, TWI31G0519, TWI32G0118, TWI34G0611, TWI31G0063, TWI18G1202, TWI36G0618, TWI75G1720, TWI60G0518, TWI18G0562, TWI12G0561, TWI75G1664, TWI56G0224, TWI79G0365, TWI36G0648, TWI18G0302

Paucimannosidic formation (4):
TWI09G0458, TWI15G1234, TWI18G1160, TWI53G1043

MapMan bin: Protein modification > glycosylation > N-linked glycosylation
Identifier: 18.1.1
Parent bin: Protein modification > glycosylation
Child terms with annotated genes: Protein modification > glycosylation > N-linked glycosylation > dolichol-phosphate biosynthesis (6); Protein modification > glycosylation > N-linked glycosylation > DPMS dolichol-phosphate-mannose synthase complex (6); Protein modification > glycosylation > N-linked glycosylation > dolichol-phosphate-glucose synthase (ALG5) (1); Protein modification > glycosylation > N-linked glycosylation > dolichol-phosphate-linked oligosaccharide precursor assembly (20); Protein modification > glycosylation > N-linked glycosylation > oligosaccharyl transferase (OST) complex (21); Protein modification > glycosylation > N-linked glycosylation > complex N-glycan maturation (19); Protein modification > glycosylation > N-linked glycosylation > paucimannosidic N-glycan formation (4)
